A KEGG organism pathway
Organism: Kitasatospora dryopteridis KL5 (Prokaryotes > Bacteria > Actinomycetota > Kitasatosporales)
The steps and any description are KEGG's general ones. This genome's genes are matched to them by orthology.
Only part of this genome's gene assignments is listed here.

[Reaction sequence 1 (genes listed for only part of it)]
1) Glycine + Lipoylprotein => [Protein]-S8-aminomethyldihydrolipoyllysine + CO2. Reaction R03425.
2) [Protein]-S8-aminomethyldihydrolipoyllysine + Tetrahydrofolate <=> Dihydrolipoylprotein + 5,10-Methylenetetrahydrofolate + Ammonia (R04125, EC 2.1.2.10). Catalysed by glycine cleavage system T protein (aminomethyltransferase): gcvT (ACQ614_23445).
3) Dihydrolipoylprotein => Lipoylprotein. Dihydrolipoylprotein + NAD+ <=> Lipoylprotein + NADH + H+ (R03815, EC 1.8.1.4). Catalysed by dihydrolipoyl dehydrogenase: lpdA (ACQ614_10615), lpdA (ACQ614_29355).
4) From the substrate of step 2: Glycine + Tetrahydrofolate => Ammonia + 5,10-Methylenetetrahydrofolate. Glycine + Tetrahydrofolate + NAD+ <=> 5,10-Methylenetetrahydrofolate + Ammonia + CO2 + NADH + H+ (R01221, EC 1.4.1.27). Catalysed by dihydrolipoyl dehydrogenase: lpdA; glycine cleavage system T protein (aminomethyltransferase): gcvT.

[Further reactions]
- O-Phospho-L-serine => L-Serine. O-Phospho-L-serine + H2O <=> L-Serine + Orthophosphate (R00582, EC 3.1.3.3). Catalysed by phosphoserine phosphatase: serB (ACQ614_26030).

The pathway described above: Glycine, serine and threonine metabolism - Kitasatospora dryopteridis KL5
KEGG pathway kdr00260
Class: Metabolism > Amino acid metabolism
